A KEGG organism pathway
Organism: Ctenopharyngodon idella (grass carp) (Eukaryotes > Animals > Fishes > Cypriniformes)
Derived from the reference map by orthology, which does not show that the pathway is active here.

Reaction sequence 1 (genes listed for only part of it):
Step 1: Heparan sulfate <=> (GlcA)2 (GlcN)1 (GlcNAc)1 (LIdoA)1 (S)4. Heparan sulfate + H2O <=> Heparan sulfate + G13034 (R07811, EC 3.2.1.166, 3.2.1.-). Catalysed by heparanase: hpse (127503685); heparanase 2: hpse2 (127525144).
Step 2: (GlcA)2 (GlcN)1 (GlcNAc)1 (LIdoA)1 (S)4 => (GlcA)2 (GlcN)1 (GlcNAc)1 (LIdoA)1 (S)3. G13034 + H2O <=> G13035 + Sulfate (R07812, EC 3.1.6.13). Catalysed by iduronate 2-sulfatase: ids (127494066).
Step 3: (GlcA)2 (GlcN)1 (GlcNAc)1 (LIdoA)1 (S)3 => (GlcA)2 (GlcN)1 (GlcNAc)1 (S)3. G13035 + H2O <=> G13036 + L-Iduronic acid (R07813, EC 3.2.1.76). Catalysed by L-iduronidase: idua (127512533).
Step 4: (GlcA)2 (GlcN)1 (GlcNAc)1 (S)3 => (GlcA)2 (GlcN)1 (GlcNAc)1 (S)2. G13036 + H2O <=> G13037 + Sulfate (R07814, EC 3.10.1.1). Catalysed by N-sulfoglucosamine sulfohydrolase: sgsh (127520948).
Step 5: (GlcA)2 (GlcN)1 (GlcNAc)1 (S)2 => (GlcA)2 (GlcNAc)2 (S)2. Acetyl-CoA + G13037 <=> CoA + G13038 (R07815, EC 2.3.1.78). Catalysed by heparan-alpha-glucosaminide N-acetyltransferase: hgsnat (127515353), si:dkey-192p21.6 (127524402).
Step 6: (GlcA)2 (GlcNAc)2 (S)2 => (GlcA)2 (GlcNAc)1 (S)2. G13038 + H2O <=> G13039 + N-Acetyl-D-glucosamine (R07816, EC 3.2.1.50). Catalysed by alpha-N-acetylglucosaminidase: naglu (127506021).
Step 7: (GlcA)2 (GlcNAc)1 (S)2 => (GlcA)2 (GlcNAc)1 (S)1. Reaction R07817. No gene is listed for this step.
Step 8: (GlcA)2 (GlcNAc)1 (S)1 => (GlcA)1 (GlcNAc)1 (S)1. G13040 + H2O <=> G09660 + D-Glucuronate (R07818, EC 3.2.1.31). Catalysed by beta-glucuronidase: gusb (127513083).
Step 9: (GlcA)1 (GlcNAc)1 (S)1 => (GlcA)1 (GlcNAc)1. G09660 + H2O <=> G02632 + Sulfate (R07819, EC 3.1.6.14). Catalysed by N-acetylglucosamine-6-sulfatase: gnsa (127510759), gnsb (127520193).

Reaction sequence 2 (genes listed for only part of it):
Step 1: Keratan sulfate => (Gal)2 (GlcNAc)2 (S)3. Reaction R07805. No gene is listed for this step.
Step 2: (Gal)2 (GlcNAc)2 (S)3 => (Gal)2 (GlcNAc)2 (S)2. G01945 + H2O <=> G01977 + Sulfate (R07806, EC 3.1.6.4). Catalysed by N-acetylgalactosamine-6-sulfatase: galns (127516461).
Step 3: (Gal)2 (GlcNAc)2 (S)2 => (Gal)1 (GlcNAc)2 (S)2. G01977 + H2O <=> G13073 + D-Galactose (R07807, EC 3.2.1.23). Catalysed by beta-galactosidase: glb1 (127522653).
Step 4: (Gal)1 (GlcNAc)2 (S)2 => (Gal)1 (GlcNAc)2 (S)1. G13073 + H2O <=> G13074 + Sulfate (R07808, EC 3.1.6.14). Catalysed by N-acetylglucosamine-6-sulfatase: gnsa, gnsb.
Step 5: (Gal)1 (GlcNAc)2 (S)1 => (Gal)1 (GlcNAc)1 (S)1. G13074 + H2O <=> G01391 + N-Acetyl-D-glucosamine (R07809, EC 3.2.1.52). Catalysed by hexosaminidase: hexa (127507186), hexb (127512542).
- Alternative to steps 4-5: (Gal)1 (GlcNAc)2 (S)2 => (Gal)1 (GlcNAc)1 (S)1. G13073 + H2O <=> G01391 + N-Acetyl-D-glucosamine 6-sulfate (R07810, EC 3.2.1.52). Catalysed by hexosaminidase: hexa, hexb.

Reaction sequence 3 (genes listed for only part of it):
Step 1: Dermatan sulfate => (GalNAc)2 (GlcA)1 (LIdoA)1 (S)3. Reaction R07820. No gene is listed for this step.
Step 2: (GalNAc)2 (GlcA)1 (LIdoA)1 (S)3 => (GalNAc)2 (GlcA)1 (LIdoA)1 (S)2. G13041 + H2O <=> G13042 + Sulfate (R07821, EC 3.1.6.13). Catalysed by iduronate 2-sulfatase: ids.
Step 3: (GalNAc)2 (GlcA)1 (LIdoA)1 (S)2 => (GalNAc)2 (GlcA)1 (S)2. G13042 + H2O <=> G12336 + L-Iduronic acid (R07822, EC 3.2.1.76). Catalysed by L-iduronidase: idua.
Step 4: (GalNAc)2 (GlcA)1 (S)2 => (GalNAc)2 (GlcA)1 (S)1. G12336 + H2O <=> G13043 + Sulfate (R07823, EC 3.1.6.12). Catalysed by arylsulfatase B: 127504045.
Step 5: (GalNAc)2 (GlcA)1 (S)1 => DWA-2. G13043 + H2O <=> DWA-2 + N-Acetylgalactosamine (R07824, EC 3.2.1.35). Catalysed by hyaluronoglucosaminidase: hyal6 (127507195), spam1 (127507651), hyal4 (127507675), hyal2a (127514288), hyal1 (127514290), si:dkey-72l14.3 (127517725), hyal3 (127517730), hyal2b (127521047).

Further reactions:
- (GalNAc)2 (GlcA)1 (S)2 => DWA-2. G12336 + H2O <=> DWA-2 + N-Acetylgalactosamine 4-sulfate (R07825, EC 3.2.1.35). Catalysed by hyaluronoglucosaminidase: hyal6, spam1, hyal4, hyal2a, hyal1, si:dkey-72l14.3, hyal3, hyal2b.
- Hyaluronic acid => (GlcA)2 (GlcNAc)2. Hyaluronic acid + H2O <=> Hyaluronic acid + G00526 (R10905, EC 3.2.1.35). Catalysed by hyaluronoglucosaminidase: hyal6, spam1, hyal4, hyal2a, hyal1, si:dkey-72l14.3, hyal3, hyal2b.
- (GlcA)2 (GlcNAc)2 => (GlcA)1 (GlcNAc)2. G00526 + H2O <=> G00711 + D-Glucuronate (R10830, EC 3.2.1.31). Catalysed by beta-glucuronidase: gusb.

This pathway is Glycosaminoglycan degradation - Ctenopharyngodon idella (grass carp).
KEGG pathway cide00531
Class: Metabolism > Glycan biosynthesis and metabolism

Modules complete in this genome:
- Dermatan sulfate degradation (M00076)
- Chondroitin sulfate degradation (M00077)
- Heparan sulfate degradation (M00078)
- Keratan sulfate degradation (M00079)
